# Amino sugar and nucleotide sugar metabolism - Cyprinus carpio (common carp)
KEGG pathway ccar00520
Organism: Cyprinus carpio (common carp) (Eukaryotes > Animals > Fishes > Cypriniformes)
Genes are placed on KEGG's reference pathway by orthology. The organism may not use every step.
Class: Metabolism > Glycan biosynthesis and metabolism

UDP-GlcNAc biosynthesis, eukaryotes, Fru-6P => UDP-GlcNAc (module M00892, complete in this genome):
1) D-Fructose 6-phosphate => D-Glucosamine 6-phosphate. L-Glutamine + D-Fructose 6-phosphate <=> L-Glutamate + D-Glucosamine 6-phosphate (R00768, EC 2.6.1.16). Catalysed by glutamine---fructose-6-phosphate transaminase (isomerizing): 109070649, 109078247, gfpt2 (109110871), 122138274.
2) D-Glucosamine 6-phosphate => N-Acetyl-D-glucosamine 6-phosphate. Acetyl-CoA + D-Glucosamine 6-phosphate <=> CoA + N-Acetyl-D-glucosamine 6-phosphate (R02058, EC 2.3.1.4). Catalysed by glucosamine-phosphate N-acetyltransferase: 109106896, 109107478.
3) N-Acetyl-D-glucosamine 6-phosphate <=> N-Acetyl-alpha-D-glucosamine 1-phosphate (R08193, EC 5.4.2.3). Catalysed by phosphoacetylglucosamine mutase: pgm3 (109069523), 109111645.
4) N-Acetyl-alpha-D-glucosamine 1-phosphate => UDP-N-acetyl-alpha-D-glucosamine. UTP + N-Acetyl-alpha-D-glucosamine 1-phosphate <=> Diphosphate + UDP-N-acetyl-alpha-D-glucosamine (R00416, EC 2.7.7.23). Catalysed by UDP-N-acetylglucosamine/UDP-N-acetylgalactosamine diphosphorylase: uap1l1 (109057090), 109073094, 109091041, 109091410.

UDP-Glc biosynthesis, Glc => UDP-Glc (module M00549, complete in this genome):
1) alpha-D-Glucose => alpha-D-Glucose 6-phosphate. ATP + alpha-D-Glucose <=> ADP + alpha-D-Glucose 6-phosphate (R01786, EC 2.7.1.1, 2.7.1.2). Catalysed by hexokinase: 109075845, 109082154, 109082155, 109082157, 109082177, hk2 (109107149); glucokinase: gck (109100786), 109100787.
2) alpha-D-Glucose 6-phosphate <=> D-Glucose 1-phosphate. D-Glucose 1-phosphate <=> alpha-D-Glucose 6-phosphate (R00959, EC 5.4.2.2). Catalysed by phosphoglucomutase: 109072446, pgm1 (109079955), 109083660, 109107947; phosphoglucomutase / phosphopentomutase: 109054660, 109103573.
3) D-Glucose 1-phosphate <=> UDP-glucose. UTP + D-Glucose 1-phosphate <=> Diphosphate + UDP-glucose (R00289, EC 2.7.7.9). Catalysed by UTP--glucose-1-phosphate uridylyltransferase: ugp2a (109106375), 109108011, ugp2b (109108182).

GDP-Man biosynthesis, Man => GDP-Man (module M01015, complete in this genome):
1) D-Mannose => D-Mannose 6-phosphate. ATP + D-Mannose <=> ADP + D-Mannose 6-phosphate (R01326, EC 2.7.1.1). Catalysed by hexokinase: 109075845, 109082154, 109082155, 109082157, 109082177, hk2.
2) D-Mannose 6-phosphate <=> D-Mannose 1-phosphate (R01818, EC 5.4.2.8). Catalysed by phosphomannomutase: 109052546, 109057254, 109074882, pmm1 (109108375).
3) D-Mannose 1-phosphate <=> GDP-mannose. GTP + D-Mannose 1-phosphate <=> Diphosphate + GDP-mannose (R00885, EC 2.7.7.13). Catalysed by mannose-1-phosphate guanylyltransferase: 109060948, gmppb (109065924), 109073641, 109092332, gmppaa (109105251).

UDP-Gal biosynthesis, Gal => UDP-Gal (module M00554, complete in this genome):
1) alpha-D-Galactose => alpha-D-Galactose 1-phosphate. ATP + alpha-D-Galactose <=> ADP + alpha-D-Galactose 1-phosphate (R01092, EC 2.7.1.6). Catalysed by galactokinase: 109084671.
2) alpha-D-Galactose 1-phosphate <=> UDP-alpha-D-galactose. UDP-glucose + alpha-D-Galactose 1-phosphate <=> D-Glucose 1-phosphate + UDP-alpha-D-galactose (R00955, EC 2.7.7.12). Catalysed by UDPglucose--hexose-1-phosphate uridylyltransferase: galt (109097273).

GDP-L-Fuc biosynthesis, L-Fuc => GDP-L-Fuc (module M01001, complete in this genome):
1) L-Fucose => L-Fucose 1-phosphate. ATP + L-Fucose <=> ADP + L-Fucose 1-phosphate (R03161, EC 2.7.1.52). Catalysed by fucokinase: 109050606, 109050614.
2) L-Fucose 1-phosphate <=> GDP-L-fucose. GTP + L-Fucose 1-phosphate <=> Diphosphate + GDP-L-fucose (R01951, EC 2.7.7.30). Catalysed by fucose-1-phosphate guanylyltransferase: 122138117.

UDP-Xyl/L-Ara biosynthesis, UDP-Glc => UDP-Xyl => UDP-L-Ala (module M00997, partly present):
1) UDP-glucose => UDP-glucuronate. UDP-glucose + H2O + 2 NAD+ <=> UDP-glucuronate + 2 NADH + 2 H+ (R00286, EC 1.1.1.22). Catalysed by UDPglucose 6-dehydrogenase: 109093097, ugdh (109093114).
2) UDP-glucuronate => UDP-D-xylose. UDP-glucuronate <=> UDP-D-xylose + CO2 (R01384, EC 4.1.1.35). Catalysed by UDP-glucuronate decarboxylase: 109095697, 109110678.
3) UDP-D-xylose <=> UDP-L-arabinose. Reaction R01473. No gene is listed for this step.

Further reactions:
* N-Acetyl-alpha-D-galactosamine 1-phosphate <=> UDP-N-acetyl-D-galactosamine. UTP + N-Acetyl-alpha-D-galactosamine 1-phosphate <=> Diphosphate + UDP-N-acetyl-D-galactosamine (R10183, EC 2.7.7.83). Catalysed by UDP-N-acetylglucosamine/UDP-N-acetylgalactosamine diphosphorylase: uap1l1, 109073094, 109091041, 109091410.
* N-Acetyl-D-glucosamine => N-Acetyl-D-glucosamine 6-phosphate. ATP + N-Acetyl-D-glucosamine <=> ADP + N-Acetyl-D-glucosamine 6-phosphate (R01201, EC 2.7.1.59). Catalysed by N-acetylglucosamine kinase: nagk (109088201).
* D-Fructose 6-phosphate <=> D-Mannose 6-phosphate. D-Mannose 6-phosphate <=> D-Fructose 6-phosphate (R00772, EC 5.3.1.8). Catalysed by mannose-6-phosphate isomerase: mpi (122142399).
* UDP-glucose <=> UDP-alpha-D-galactose (R00291, EC 5.1.3.2). Catalysed by UDP-glucose 4-epimerase: gale (109107967), 122148158.
* D-Glucuronate => D-Glucuronate 1-phosphate. ATP + D-Glucuronate <=> ADP + D-Glucuronate 1-phosphate (R01476, EC 2.7.1.43). Catalysed by glucuronokinase: 109049672.
* D-Glucosamine 6-phosphate => D-Fructose 6-phosphate. D-Glucosamine 6-phosphate + H2O <=> D-Fructose 6-phosphate + Ammonia (R00765, EC 3.5.99.6). Catalysed by glucosamine-6-phosphate deaminase: gnpda2 (109068802), gnpda1 (109081969), 122147386, 122147488.
* UDP-N-acetyl-alpha-D-glucosamine => Chitin. UDP-N-acetyl-alpha-D-glucosamine + Chitin <=> UDP + Chitin (R02335, EC 2.4.1.16). Catalysed by chitin synthase: chs1 (109054297), 109057455, 109109340.
* Chitin => N-Acetyl-D-glucosamine. Chitin + H2O <=> N-Acetyl-D-glucosamine + Chitin (R01206, EC 3.2.1.14). Catalysed by chitinase: 109049481, 109109998, 109110008, chia.1 (109110015), 109110496, 109110500, 109112437, 109112438, 122146555, chia.3 (122146603).
* N-Acetyl-D-glucosamine <=> N-Acetyl-D-mannosamine (R01207, EC 5.1.3.8). Catalysed by N-acylglucosamine 2-epimerase: 109054874, 109099988.
* N-Acetyl-D-mannosamine => N-Acetyl-D-mannosamine 6-phosphate. ATP + N-Acetyl-D-mannosamine <=> ADP + N-Acetyl-D-mannosamine 6-phosphate (R02705, EC 2.7.1.60). Catalysed by bifunctional UDP-N-acetylglucosamine 2-epimerase / N-acetylmannosamine kinase: gne (109090612), 109090651.
* N-Acetyl-D-glucosamine 6-phosphate => D-Glucosamine 6-phosphate. N-Acetyl-D-glucosamine 6-phosphate + H2O <=> D-Glucosamine 6-phosphate + Acetate (R02059, EC 3.5.1.25). Catalysed by N-acetylglucosamine-6-phosphate deacetylase: amdhd2 (109047125), 109059510.
* D-Glucosamine => D-Glucosamine 6-phosphate. ATP + D-Glucosamine <=> ADP + D-Glucosamine 6-phosphate (R01961, EC 2.7.1.1). Catalysed by hexokinase: 109075845, 109082154, 109082155, 109082157, 109082177, hk2.
* Chitin => Chitobiose. Chitin + H2O <=> Chitobiose + Chitin (R02334, EC 3.2.1.14). Catalysed by chitinase: 109049481, 109109998, 109110008, chia.1, 109110496, 109110500, 109112437, 109112438, 122146555, chia.3.
* Chitobiose => N-Acetyl-D-glucosamine. Chitobiose + H2O <=> 2 N-Acetyl-D-glucosamine (R00022, EC 3.2.1.52). Catalysed by hexosaminidase: 109065441, hexb (109067062), 109070300, hexa (109070343).
* alpha-D-Glucose 6-phosphate <=> beta-D-Fructose 6-phosphate (R02740, EC 5.3.1.9). Catalysed by glucose-6-phosphate isomerase: gpib (109072508), 109101932, 109101937.
* alpha-D-Glucose 6-phosphate <=> D-Fructose 6-phosphate (R13199, EC 5.3.1.9). Catalysed by glucose-6-phosphate isomerase: gpib, 109101932, 109101937.
* D-Fructose => D-Fructose 6-phosphate. ATP + D-Fructose <=> ADP + D-Fructose 6-phosphate (R00760, EC 2.7.1.1). Catalysed by hexokinase: 109075845, 109082154, 109082155, 109082157, 109082177, hk2.
* N-Acetyl-D-galactosamine => N-Acetyl-alpha-D-galactosamine 1-phosphate. N-Acetyl-D-galactosamine + ATP <=> N-Acetyl-alpha-D-galactosamine 1-phosphate + ADP (R08967, EC 2.7.1.157). Catalysed by N-acetylgalactosamine kinase: galk2 (109050785), 109058485.

Compounds on the reference map, across all species:
UDP-glucose; D-Glucose; UDP-N-acetyl-alpha-D-glucosamine; UDP-alpha-D-galactose; D-Fructose 6-phosphate; D-Fructose; GDP-mannose; D-Glucose 1-phosphate; N-Acetyl-D-glucosamine; D-Mannose; UDP-glucuronate; D-Xylose; UDP-D-xylose; D-Glucuronate; UDP-N-acetyl-D-galactosamine; D-Arabinose; L-Arabinose; alpha-D-Glucose; D-Mannose 6-phosphate; GDP-L-fucose; D-Glucosamine; D-Galacturonate; D-Glucosamine 6-phosphate; N-Acetyl-D-glucosamine 6-phosphate; GDP-glucose; alpha-D-Galactose 1-phosphate; Chitin; ADP-glucose; CDP-glucose; UDP-D-galacturonate; D-Mannose 1-phosphate; N-Acetyl-D-mannosamine; alpha-D-Glucose 6-phosphate; Pectin; Chitosan; dTDP-glucose; UDP-L-arabinose; GDP-D-mannuronate; alpha-D-Galactose; L-Fucose; UDP-N-acetylmuramate; N-Acetyl-D-galactosamine; UDP-N-acetyl-D-mannosamine; UDP-apiose; Chitobiose; D-Galactosamine; GDP-L-galactose; 1,4-beta-D-Xylan; Arabinan; N-Acetylmuramate; L-Fucose 1-phosphate; UDP-alpha-D-galactofuranose; alpha-D-Xylose 1-phosphate; beta-L-Arabinose 1-phosphate; 1-Phospho-alpha-D-galacturonate; N-Acetyl-D-mannosamine 6-phosphate; N-Acetyl-alpha-D-glucosamine 1-phosphate; UDP-N-acetyl-3-(1-carboxyvinyl)-D-glucosamine; D-Glucuronate 1-phosphate; D-Glucosaminide; alpha-D-Glucosamine 1-phosphate; N-Acetyl-D-galactosamine 6-phosphate; D-Galactosamine 6-phosphate; UDP-6-sulfoquinovose; GDP-L-gulose; alpha-D-Arabinopyranose 1-phosphate; N-Acetylmuramic acid 6-phosphate; GDP-D-arabinopyranose; N-Acetyl-alpha-D-galactosamine 1-phosphate; UDP-L-arabinofuranose; 1,6-Anhydro-N-acetyl-beta-muramate; N-Acetylmuramic acid alpha-1-phosphate; alpha-D-Galactosamine 1-phosphate

Modules complete in this genome:
* UDP-Glc biosynthesis, Glc => UDP-Glc (M00549)
* UDP-Gal biosynthesis, Gal => UDP-Gal (M00554)
* UDP-GlcNAc biosynthesis, eukaryotes, Fru-6P => UDP-GlcNAc (M00892)
* UDP-GlcNAc biosynthesis, GlcNAc => UDP-GlcNAc (M01003)
* GDP-Man biosynthesis, Man => GDP-Man (M01015)
* GDP-L-Fuc biosynthesis, L-Fuc => GDP-L-Fuc (M01001)
* GDP-Man biosynthesis, Fru-6P => GDP-Man (M01000)

Related pathways:
* Glycolysis / Gluconeogenesis; Pentose and glucuronate interconversions; Fructose and mannose metabolism; Galactose metabolism; Ascorbate and aldarate metabolism; Starch and sucrose metabolism; N-Glycan biosynthesis; Neomycin, kanamycin and gentamicin biosynthesis; Biosynthesis of various nucleotide sugars
